Pathway: Arginine and proline metabolism - Paremcibacter congregatus
KEGG pathway ecog00330
Organism: Paremcibacter congregatus (Prokaryotes > Bacteria > Alphaproteobacteria > Paremcibacter)
Genes are placed on KEGG's reference pathway by orthology. The organism may not use every step.
Class: Metabolism > Amino acid metabolism

[Proline biosynthesis, glutamate => proline (module M00015, complete in this genome)]
(1) L-Glutamate => L-Glutamyl 5-phosphate. ATP + L-Glutamate <=> ADP + L-Glutamyl 5-phosphate (R00239, EC 2.7.2.11). Catalysed by glutamate 5-kinase: FIV45_10010, FIV45_15640.
(2) L-Glutamyl 5-phosphate => L-Glutamate 5-semialdehyde. L-Glutamate 5-semialdehyde + Orthophosphate + NADP+ <=> L-Glutamyl 5-phosphate + NADPH + H+ (R03313, EC 1.2.1.41). Catalysed by glutamate-5-semialdehyde dehydrogenase: FIV45_15645.
(3) L-Glutamate 5-semialdehyde <=> (S)-1-Pyrroline-5-carboxylate. L-Glutamate 5-semialdehyde <=> (S)-1-Pyrroline-5-carboxylate + H2O (R03314). Non-enzymatic.
(4) (S)-1-Pyrroline-5-carboxylate <=> L-Proline. L-Proline + NADP+ <=> (S)-1-Pyrroline-5-carboxylate + NADPH + H+ (R01251, EC 1.5.1.2). Catalysed by pyrroline-5-carboxylate reductase: FIV45_07965.

[Polyamine biosynthesis, arginine => ornithine => putrescine (module M00134, complete in this genome)]
(1) L-Arginine => L-Ornithine. L-Arginine + H2O <=> L-Ornithine + Urea (R00551, EC 3.5.3.1). Catalysed by arginase: rocF (FIV45_09550).
(2) L-Ornithine => Putrescine. L-Ornithine <=> Putrescine + CO2 (R00670, EC 4.1.1.17). Catalysed by ornithine decarboxylase: FIV45_14355.

[Proline degradation, proline => glutamate (module M00970, complete in this genome)]
(1) L-Proline => (S)-1-Pyrroline-5-carboxylate. L-Proline + Quinone <=> (S)-1-Pyrroline-5-carboxylate + Hydroquinone (R01253, EC 1.5.5.2). Catalysed by RHH-type transcriptional regulator, proline utilization regulon repressor / proline dehydrogenase / delta 1-pyrroline-5-carboxylate dehydrogenase: putA (FIV45_15405).
(2) (S)-1-Pyrroline-5-carboxylate <=> L-Glutamate 5-semialdehyde. L-Glutamate 5-semialdehyde <=> (S)-1-Pyrroline-5-carboxylate + H2O (R03314). Non-enzymatic.
(3) L-Glutamate 5-semialdehyde => L-Glutamate. L-Glutamate 5-semialdehyde + NADP+ + H2O <=> L-Glutamate + NADPH + H+ (R13148, EC 1.2.1.88). Catalysed by RHH-type transcriptional regulator, proline utilization regulon repressor / proline dehydrogenase / delta 1-pyrroline-5-carboxylate dehydrogenase: putA.

[Proline metabolism (module M00972, partly present)]
(1) L-Ornithine <=> L-Glutamate 5-semialdehyde. L-Ornithine + 2-Oxoglutarate <=> L-Glutamate 5-semialdehyde + L-Glutamate (R00667, EC 2.6.1.13). Catalysed by ornithine--oxo-acid transaminase: rocD (FIV45_09555).
(2) L-Glutamate 5-semialdehyde <=> (S)-1-Pyrroline-5-carboxylate. L-Glutamate 5-semialdehyde <=> (S)-1-Pyrroline-5-carboxylate + H2O (R03314). Non-enzymatic.
(3) (S)-1-Pyrroline-5-carboxylate <=> L-Proline. L-Proline + NAD+ <=> (S)-1-Pyrroline-5-carboxylate + NADH + H+ (R01248, EC 1.5.1.2). Catalysed by pyrroline-5-carboxylate reductase: FIV45_07965. Alternatively: Reaction R01251 (FIV45_07965), as in step 4 of module M00015.
(4) L-Proline => (S)-1-Pyrroline-5-carboxylate. Reaction R01253 (putA), as in step 1 of module M00970.

[GABA biosynthesis, prokaryotes, putrescine => GABA (module M00136, partly present)]
(1) Putrescine => gamma-L-Glutamylputrescine. Reaction R07414. No gene is listed for this step.
(2) gamma-L-Glutamylputrescine => gamma-Glutamyl-gamma-aminobutyraldehyde. gamma-L-Glutamylputrescine + H2O + Oxygen <=> gamma-Glutamyl-gamma-aminobutyraldehyde + Ammonia + Hydrogen peroxide (R07415, EC 1.4.3.-). Catalysed by gamma-glutamylputrescine oxidase: FIV45_11470.
(3) gamma-Glutamyl-gamma-aminobutyraldehyde => 4-(L-gamma-Glutamylamino)butanoate. gamma-Glutamyl-gamma-aminobutyraldehyde + NAD+ + H2O <=> 4-(L-gamma-Glutamylamino)butanoate + NADH + H+ (R07417, EC 1.2.1.99). Catalysed by 4-(gamma-glutamylamino)butanal dehydrogenase: FIV45_17365. Alternatively: gamma-Glutamyl-gamma-aminobutyraldehyde + NADP+ + H2O <=> 4-(L-gamma-Glutamylamino)butanoate + NADPH + H+ (R07418, EC 1.2.1.99). Catalysed by 4-(gamma-glutamylamino)butanal dehydrogenase: FIV45_17365.
(4) 4-(L-gamma-Glutamylamino)butanoate => 4-Aminobutanoate. Reaction R07419. No gene is listed for this step.

[Further reactions]
  N4-Acetylaminobutanal => 4-Acetamidobutanoate. N4-Acetylaminobutanal + NAD+ + H2O <=> 4-Acetamidobutanoate + NADH + H+ (R05050, EC 1.2.1.3). Catalysed by aldehyde dehydrogenase (NAD+): FIV45_04120.
  4-Guanidinobutanamide => 4-Guanidinobutanoate. 4-Guanidinobutanamide + H2O <=> 4-Guanidinobutanoate + Ammonia (R03180, EC 3.5.1.4). Catalysed by amidase: FIV45_03405, FIV45_12485.
  4-Guanidinobutanal => 4-Guanidinobutanoate. 4-Guanidinobutanal + NAD+ + H2O <=> 4-Guanidinobutanoate + NADH + H+ (R03177, EC 1.2.1.54). Catalysed by 4-guanidinobutyraldehyde dehydrogenase / NAD-dependent aldehyde dehydrogenase: FIV45_11445, FIV45_12470.
  4-Aminobutyraldehyde => 4-Aminobutanoate. 4-Aminobutyraldehyde + NADP+ + H2O <=> 4-Aminobutanoate + NADPH + H+ (R01986, EC 1.2.1.3). Catalysed by aldehyde dehydrogenase (NAD+): FIV45_04120.
  4-Aminobutyraldehyde => 4-Aminobutanoate. 4-Aminobutyraldehyde + NAD+ + H2O <=> 4-Aminobutanoate + NADH + H+ (R02549, EC 1.2.1.3, 1.2.1.-). Catalysed by aldehyde dehydrogenase (NAD+): FIV45_04120; 4-guanidinobutyraldehyde dehydrogenase / NAD-dependent aldehyde dehydrogenase: FIV45_11445, FIV45_12470.
  Putrescine => 4-Aminobutyraldehyde. Putrescine + Pyruvate <=> 4-Aminobutyraldehyde + L-Alanine (R08714, EC 2.6.1.113). Catalysed by putrescine---pyruvate transaminase: FIV45_11440.
  Spermidine => 4-Aminobutyraldehyde. Spermidine + Oxygen + H2O <=> 1,3-Diaminopropane + 4-Aminobutyraldehyde + Hydrogen peroxide (R01914, EC 1.5.99.6). Catalysed by spermidine dehydrogenase: FIV45_11480.
  Spermidine => 4-Aminobutyraldehyde. Spermidine + Acceptor + H2O <=> 1,3-Diaminopropane + 4-Aminobutyraldehyde + Reduced acceptor (R01915, EC 1.5.99.6). Catalysed by spermidine dehydrogenase: FIV45_11480.
  N-Methylhydantoin <=> N-Carbamoylsarcosine. ATP + N-Methylhydantoin + 2 H2O <=> ADP + Orthophosphate + N-Carbamoylsarcosine (R03187, EC 3.5.2.14). Catalysed by N-methylhydantoinase A: FIV45_03360, FIV45_16810; N-methylhydantoinase B: FIV45_03365, FIV45_16815.
  L-Glutamate 5-semialdehyde => L-Glutamate. L-Glutamate 5-semialdehyde + NAD+ + H2O <=> L-Glutamate + NADH + H+ (R00245, EC 1.2.1.88). Catalysed by RHH-type transcriptional regulator, proline utilization regulon repressor / proline dehydrogenase / delta 1-pyrroline-5-carboxylate dehydrogenase: putA.
  (S)-1-Pyrroline-5-carboxylate => L-Glutamate. (S)-1-Pyrroline-5-carboxylate + NAD+ + 2 H2O <=> L-Glutamate + NADH + H+ (R00707, EC 1.2.1.88). Catalysed by RHH-type transcriptional regulator, proline utilization regulon repressor / proline dehydrogenase / delta 1-pyrroline-5-carboxylate dehydrogenase: putA.
  L-Proline => Hydroxyproline. L-Proline + 2-Oxoglutarate + Oxygen <=> Hydroxyproline + Succinate + CO2 (R01252, EC 1.14.11.2). Catalysed by prolyl 4-hydroxylase: FIV45_12975.
  L-1-Pyrroline-3-hydroxy-5-carboxylate => Hydroxyproline. Hydroxyproline + NAD+ <=> L-1-Pyrroline-3-hydroxy-5-carboxylate + NADH + H+ (R03291, EC 1.5.1.2). Catalysed by pyrroline-5-carboxylate reductase: FIV45_07965.
  L-1-Pyrroline-3-hydroxy-5-carboxylate => Hydroxyproline. Hydroxyproline + NADP+ <=> L-1-Pyrroline-3-hydroxy-5-carboxylate + NADPH + H+ (R03293, EC 1.5.1.2). Catalysed by pyrroline-5-carboxylate reductase: FIV45_07965.
  L-4-Hydroxyglutamate semialdehyde => L-erythro-4-Hydroxyglutamate. L-erythro-4-Hydroxyglutamate + NADH + H+ <=> L-4-Hydroxyglutamate semialdehyde + NAD+ + H2O (R05051, EC 1.2.1.88). Catalysed by RHH-type transcriptional regulator, proline utilization regulon repressor / proline dehydrogenase / delta 1-pyrroline-5-carboxylate dehydrogenase: putA.
  L-erythro-4-Hydroxyglutamate => (4R)-4-Hydroxy-2-oxoglutarate. L-erythro-4-Hydroxyglutamate + 2-Oxoglutarate <=> (4R)-4-Hydroxy-2-oxoglutarate + L-Glutamate (R05052, EC 2.6.1.1). Catalysed by aspartate aminotransferase: FIV45_07795.
  L-1-Pyrroline-3-hydroxy-5-carboxylate => L-erythro-4-Hydroxyglutamate. L-1-Pyrroline-3-hydroxy-5-carboxylate + NAD+ + 2 H2O <=> L-erythro-4-Hydroxyglutamate + NADH + H+ (R04444, EC 1.2.1.88). Catalysed by RHH-type transcriptional regulator, proline utilization regulon repressor / proline dehydrogenase / delta 1-pyrroline-5-carboxylate dehydrogenase: putA.
  L-1-Pyrroline-3-hydroxy-5-carboxylate => L-erythro-4-Hydroxyglutamate. L-1-Pyrroline-3-hydroxy-5-carboxylate + NADP+ + 2 H2O <=> L-erythro-4-Hydroxyglutamate + NADPH + H+ (R04445, EC 1.2.1.88). Catalysed by RHH-type transcriptional regulator, proline utilization regulon repressor / proline dehydrogenase / delta 1-pyrroline-5-carboxylate dehydrogenase: putA.
  L-Proline <=> D-Proline (R01255, EC 5.1.1.4). Catalysed by proline racemase: FIV45_14020.
  L-Ornithine <=> L-Proline. L-Ornithine <=> L-Proline + Ammonia (R00671, EC 4.3.1.12). Catalysed by ornithine cyclodeaminase: FIV45_03025, FIV45_07905.
  Peptide => L-Proline. Peptide + H2O <=> L-Proline + Peptide (R00135, EC 3.4.11.5). Catalysed by proline iminopeptidase: FIV45_08545, pip (FIV45_12285), pip (FIV45_17290).

[Modules complete in this genome]
  Polyamine biosynthesis, arginine => ornithine => putrescine (M00134)
  Proline biosynthesis, glutamate => proline (M00015)
  Proline degradation, proline => glutamate (M00970)
